MapMan bin: Protein homeostasis > ubiquitin-proteasome system > ubiquitin-fold protein conjugation > Cullin-based ubiquitylation complexes > SKP1-CUL1-FBX (SCF) E3 ubiquitin ligase complexes > scaffold component CUL1/CUL2
Species: Cucumis sativus L.
Database: MapMan bin assignment (PLAZA 5.0)
Identifier: 19.2.2.8.1.1
Parent bin: Protein homeostasis > ubiquitin-proteasome system > ubiquitin-fold protein conjugation > Cullin-based ubiquitylation complexes > SKP1-CUL1-FBX (SCF) E3 ubiquitin ligase complexes

Genes assigned to this bin (2):
- CsaV3_3G014450
- CsaV3_6G017300
